Organism: Glycine max
Source: MapMan bin assignment (MapMan store resource 533)

Genes assigned to this bin (2):
- LOC100787616 (cytochrome P450 710A1)
- LOC100808148 (cytochrome P450 710A11)

MapMan bin: Lipid metabolism > phytosterol metabolism > plant sterol pathway > sterol C-22 desaturase
Identifier: 5.5.1.9
Parent bin: Lipid metabolism > phytosterol metabolism > plant sterol pathway
